MapMan bin: Protein biosynthesis > ribosome biogenesis
Species: Trochodendron aralioides
Database: MapMan bin assignment (PLAZA 5.0)
Identifier: 17.1
Parent bin: Protein biosynthesis
Child terms with annotated genes: Protein biosynthesis > ribosome biogenesis > rRNA biosynthesis (55); Protein biosynthesis > ribosome biogenesis > large ribosomal subunit (LSU) (252); Protein biosynthesis > ribosome biogenesis > small ribosomal subunit (SSU) (186); Protein biosynthesis > ribosome biogenesis > ribosome assembly (3)

Protein biosynthesis > ribosome biogenesis > rRNA biosynthesis (55):
TAR003G0001 TAR362G0211 TAR362G0678 TAR362G1128 TAR365G0043 TAR369G0132 TAR369G0358 TAR369G0444 TAR369G0512 TAR369G0954 TAR369G1095 TAR374G0987 TAR374G1118 TAR375G0154 TAR375G0954 TAR381G1673 TAR383G0378 TAR383G0389 TAR383G0746 TAR622G0530 TAR622G1103 TAR622G1164 TAR623G0355 TAR623G1184 TAR623G1379
TAR624G0006 TAR624G0430 TAR624G0592 TAR625G0003 TAR625G0497 TAR625G1254 TAR625G1316 TAR626G0361 TAR626G1243 TAR627G0949 TAR627G1155 TAR628G0175 TAR629G0129 TAR629G0893 TAR629G2056 TAR629G2145 TAR629G3080 TAR629G3397 TAR633G0718 TAR633G0770 TAR633G1360 TAR633G1644 TAR633G2345 TAR636G0842 TAR636G1281
TAR636G1354 TAR636G3031 TAR636G3589 TAR636G3655 TAR656G0005

Protein biosynthesis > ribosome biogenesis > large ribosomal subunit (LSU) (252):
TAR626G0943, TAR636G3485, TAR365G0765, TAR625G1431, TAR365G0009, TAR633G0003, TAR628G1511, TAR636G0467, TAR362G0915, TAR626G0897, TAR371G0960, TAR371G1276, TAR381G0356, TAR626G1326, TAR365G0516, TAR636G3391, TAR623G1663, TAR365G0243, TAR362G0742, TAR362G0926, TAR636G0128, TAR622G1128, TAR383G0531, TAR374G1319, TAR383G1033,
TAR623G0281, TAR365G0036, TAR636G1846, TAR362G1264, TAR629G2988, TAR383G0862, TAR362G0016, TAR623G0097, TAR626G1747, TAR376G0078, TAR625G0051, TAR633G0404, TAR623G0960, TAR371G0564, TAR633G1004, TAR623G0545, TAR374G0227, TAR624G0081, TAR625G0069, TAR622G0497, TAR383G0209, TAR374G1323, TAR623G0676, TAR626G0269, TAR636G2409,
TAR627G1010, TAR636G2250, TAR157G0006, TAR375G0516, TAR636G3422, TAR636G3371, TAR636G1050, TAR633G2180, TAR626G1804, TAR633G1055, TAR633G1413, TAR384G0002, TAR629G1906, TAR375G0234, TAR633G2488, TAR636G0483, TAR633G0680, TAR628G0938, TAR636G3685, TAR633G2016, TAR375G0669, TAR369G0703, TAR374G0697, TAR623G0892, TAR625G1294,
TAR633G1076, TAR371G0318, TAR626G1410, TAR369G0657, TAR633G1283, TAR374G0974, TAR636G0458, TAR626G0751, TAR636G2307, TAR369G0904, TAR629G1275, TAR365G0155, TAR381G1335, TAR626G0691, TAR636G1149, TAR362G1234, TAR155G0002, TAR376G1159, TAR374G1187, TAR362G1058, TAR627G0637, TAR623G0777, TAR624G0103, TAR633G1113, TAR636G3281,
TAR633G2396, TAR633G0526, TAR633G2553, TAR633G1189, TAR629G1127, TAR374G1036, TAR362G0246, TAR628G1456, TAR369G0303, TAR623G0842, TAR371G0847, TAR369G0348, TAR624G0397, TAR374G0970, TAR633G0485, TAR633G0702, TAR624G1404, TAR369G0479, TAR365G0862, TAR625G0528, TAR365G0914, TAR381G0856, TAR376G0797, TAR376G0266, TAR628G1612,
TAR633G1385, TAR636G1727, TAR636G1417, TAR633G0608, TAR362G0149, TAR633G1748, TAR623G0961, TAR369G0113, TAR633G0259, TAR623G0388, TAR633G1655, TAR633G2635, TAR629G2976, TAR629G3285, TAR365G0973, TAR371G0749, TAR623G1313, TAR633G0411, TAR629G0653, TAR383G0188, TAR622G0020, TAR626G0756, TAR636G0602, TAR623G0802, TAR622G0619,
TAR629G0812, TAR626G0974, TAR383G0304, TAR369G1124, TAR374G1339, TAR626G0044, TAR362G0471, TAR636G2181, TAR362G1007, TAR595G0001, TAR375G0319, TAR384G0001, TAR633G2243, TAR622G0094, TAR636G1959, TAR625G1027, TAR369G0760, TAR629G0405, TAR362G0472, TAR622G0990, TAR626G0493, TAR636G3602, TAR365G0773, TAR371G0539, TAR636G2314,
TAR381G0890, TAR369G0378, TAR636G1163, TAR629G3401, TAR636G0612, TAR633G0946, TAR362G0667, TAR365G0764, TAR376G1231, TAR376G0056, TAR628G1398, TAR626G1171, TAR633G2139, TAR371G0729, TAR383G0400, TAR374G0710, TAR362G0505, TAR623G1243, TAR622G0601, TAR624G1200, TAR633G1007, TAR463G0006, TAR629G0410, TAR636G1647, TAR624G1142,
TAR365G0789, TAR625G0545, TAR371G1141, TAR568G0002, TAR622G1292, TAR381G1228, TAR371G0319, TAR628G1210, TAR626G1138, TAR629G3316, TAR636G1156, TAR369G0912, TAR626G1655, TAR633G0843, TAR381G0784, TAR633G0688, TAR636G0822, TAR628G0476, TAR623G1273, TAR636G0765, TAR627G0718, TAR371G1182, TAR629G3012, TAR624G0086, TAR591G0003,
TAR624G0738, TAR369G0212, TAR623G1472, TAR624G0369, TAR636G2360, TAR623G1575, TAR622G1161, TAR629G2198, TAR362G0839, TAR636G2246, TAR636G3571, TAR636G3001, TAR629G0404, TAR591G0004, TAR636G0747, TAR383G1077, TAR633G1785, TAR633G1704, TAR636G2278, TAR622G0542, TAR633G1318, TAR624G0303, TAR633G1295, TAR485G0004, TAR633G0500,
TAR375G0120, TAR371G0059

Protein biosynthesis > ribosome biogenesis > small ribosomal subunit (SSU) (186):
TAR063G0005 TAR083G0002 TAR209G0004 TAR362G0131 TAR362G0205 TAR362G0392 TAR362G0476 TAR362G0598 TAR362G0646 TAR362G1163 TAR365G0391 TAR365G0425 TAR365G0757 TAR365G0793 TAR365G0908 TAR365G1022 TAR365G1088 TAR365G1236 TAR369G0095 TAR369G0192 TAR369G0231 TAR369G0309 TAR369G0328 TAR369G0394 TAR369G0660
TAR369G0907 TAR369G1020 TAR369G1065 TAR369G1096 TAR371G0016 TAR371G0018 TAR371G0146 TAR371G0237 TAR371G0256 TAR371G0328 TAR371G0616 TAR371G0627 TAR371G0778 TAR371G0962 TAR371G0967 TAR371G1036 TAR371G1065 TAR371G1176 TAR374G0046 TAR374G0101 TAR374G0360 TAR374G0444 TAR374G1111 TAR374G1278 TAR374G1550
TAR375G0423 TAR375G0563 TAR375G0644 TAR375G0794 TAR375G0798 TAR376G0365 TAR376G0465 TAR376G0468 TAR376G0760 TAR381G0237 TAR381G0273 TAR381G0523 TAR381G0855 TAR381G1080 TAR381G1270 TAR381G1485 TAR383G0351 TAR383G0564 TAR383G0651 TAR383G0821 TAR383G0854 TAR622G0467 TAR622G0543 TAR622G0771 TAR622G0881
TAR622G1362 TAR623G0032 TAR623G0114 TAR623G0214 TAR623G0533 TAR623G0736 TAR623G0801 TAR623G0899 TAR623G0924 TAR623G0978 TAR623G0992 TAR623G1111 TAR623G1147 TAR623G1205 TAR623G1223 TAR623G1407 TAR623G1431 TAR623G1540 TAR623G1637 TAR623G1647 TAR624G0139 TAR624G0335 TAR624G0358 TAR624G0407 TAR624G0553
TAR624G0574 TAR625G0231 TAR625G0290 TAR625G0549 TAR625G1131 TAR625G1318 TAR626G0701 TAR626G0714 TAR626G1055 TAR626G1404 TAR626G1520 TAR626G1635 TAR626G1838 TAR627G0037 TAR627G0201 TAR627G0219 TAR627G0296 TAR627G0787 TAR627G0973 TAR627G1042 TAR627G1074 TAR627G1107 TAR628G0025 TAR628G0060 TAR628G0156
TAR628G0158 TAR628G0363 TAR628G0658 TAR628G1329 TAR628G1357 TAR629G0090 TAR629G0318 TAR629G0370 TAR629G0452 TAR629G0746 TAR629G0778 TAR629G1065 TAR629G1228 TAR629G1252 TAR629G1609 TAR629G2003 TAR629G2707 TAR629G2765 TAR629G2819 TAR629G3336 TAR633G0133 TAR633G0231 TAR633G0331 TAR633G0556 TAR633G0665
TAR633G0690 TAR633G0693 TAR633G1070 TAR633G1122 TAR633G1132 TAR633G1201 TAR633G1412 TAR633G1634 TAR633G1973 TAR633G2322 TAR633G2457 TAR636G0031 TAR636G0248 TAR636G0605 TAR636G0609 TAR636G0629 TAR636G0635 TAR636G0754 TAR636G0824 TAR636G0990 TAR636G1517 TAR636G1553 TAR636G1944 TAR636G2079 TAR636G2082
TAR636G2187 TAR636G2267 TAR636G2316 TAR636G2357 TAR636G2540 TAR636G2690 TAR636G2791 TAR636G3202 TAR636G3482 TAR636G3623 TAR636G3696

Protein biosynthesis > ribosome biogenesis > ribosome assembly (3):
- TAR636G2666
- TAR633G2471
- TAR633G0611
